EMBL GEMs Hydrogenophaga pseudoflava NBRC 102511: Glycine and Serine Metabolism
Organism: Hydrogenophaga pseudoflava NBRC 102511
7 reactions and 14 genes.
The model file names no subsystems; reactions are grouped by the subsystem or pathway that their identifiers have in BiGG, VMH, KEGG or MetaCyc, so a group may be only a fragment of its pathway.

1. Glycerate kinase, EC 2.7.1.31
   ATP + (R)-Glycerate -> D-Glycerate 2-phosphate + ADP + H+  (cytosol)
   Genes: WP_066156158.1

2. Phosphoglycerate dehydrogenase, EC 1.1.1.95
   3-Phospho-D-glycerate + NAD+ -> 3-Phosphohydroxypyruvate + H+ + NADH  (cytosol)
   Genes: WP_066149961.1 or WP_066150330.1 or WP_066151071.1

3. Phosphoserine transaminase, EC 2.6.1.52
   3-Phosphohydroxypyruvate + L-Glutamate -> 2-Oxoglutarate + O-Phospho-L-serine  (cytosol)
   Genes: WP_066155791.1

4. Phosphoserine phosphatase (L-serine), EC 3.1.3.3
   H2O + O-Phospho-L-serine -> Phosphate + L-Serine  (cytosol)
   Genes: WP_066149872.1 or WP_066154405.1 or WP_066159374.1

5. Glycine hydroxymethyltransferase, reversible, EC 2.1.2.1
   L-Serine + 5,6,7,8-Tetrahydrofolate <-> Glycine + H2O + 5,10-Methylenetetrahydrofolate  (cytosol)
   Genes: WP_066158424.1

6. Glycine C-acetyltransferase, EC 2.3.1.37
   Acetyl-CoA + Glycine <-> L-2-Amino-3-oxobutanoate + CoA  (cytosol)
   Genes: WP_066153794.1

7. L-serine deaminase, EC 4.3.1.19
   L-Serine -> Ammonium + Pyruvate  (cytosol)
   Genes: WP_066152322.1 or WP_066152665.1 or WP_066158255.1 or WP_066160429.1